7,8-dihydroneopterin triphosphate biosynthesis in Acanthamoeba castellanii str. Neff

Class: Cofactor biosynthesis. Proteins placed by automatic annotation (unreviewed entries).

Other members. Genes: ACA1_104230 (L8GDP8), ACA1_028540 (L8GI36)
